Bacterial secretion system - Streptococcus dentalis
KEGG pathway sden03070
Organism: Streptococcus dentalis (Prokaryotes > Bacteria > Bacilli > Streptococcus)
Derived from the reference map by orthology, which does not show that the pathway is active here.
Class: Environmental Information Processing > Membrane transport

Gram-negative bacteria secrete a wide range of proteins whose functions include biogenesis of organelles, such as pilli and flagella, nutrient acquisition, virulence, and efflux of drugs and other toxins. Six distinct secretion systems have been shown to mediate protein export through the inner and outer membranes of Gram-negative bacteria. These pathways are highly conserved throughout the Gram-negative bacterial species. In Gram-positive bacteria, secreted proteins are commonly translocated across the single membrane by the Sec pathway or the two-arginine (Tat) pathway.

Genes
- secE (SM121_02765): (GenBank) preprotein translocase subunit SecE [K03073]
- secG (SM121_04940): (GenBank) preprotein translocase subunit SecG [K03075]
- secY (SM121_01395): (GenBank) preprotein translocase subunit SecY [K03076]
- secY2 (SM121_03060): (GenBank) accessory Sec system protein translocase subunit SecY2 [K03076]
- yajC (SM121_00685): (GenBank) preprotein translocase subunit YajC [K03210]
- SM121_03120: YidC/Oxa1 family membrane protein insertase [K03217]
- yidC (SM121_04220): (GenBank) membrane protein insertase YidC [K03217]
- secA2 (SM121_03080): (GenBank) accessory Sec system translocase SecA2 [K03070; EC 7.4.2.8]
- secA (SM121_03915): (GenBank) preprotein translocase subunit SecA [K03070; EC 7.4.2.8]
- ftsY (SM121_05070): (GenBank) signal recognition particle-docking protein FtsY [K03110]
- ffh (SM121_06810): (GenBank) signal recognition particle protein [K03106; EC 3.6.5.4]
- SM121_06970: twin-arginine translocase TatA/TatE family subunit [K03116]
- tatC (SM121_06975): (GenBank) twin-arginine translocase subunit TatC [K03118]
